Polypeptide chain elongation in Dyadobacter sediminis

Class: Protein biosynthesis. Proteins placed by automatic annotation (unreviewed entries).

Other members. Genes: efp (FEM55_22470, A0A5R9K6T6)
